Fatty acid activation in Nocardia uniformis NBRC 13702
Subsystem of EMBL GEMs Nocardia uniformis NBRC 13702, a genome-scale metabolic model of Nocardia uniformis NBRC 13702. It holds 6 reactions and 11 genes.
The model file names no subsystems; reactions are grouped by the subsystem or pathway that their identifiers have in BiGG, VMH, KEGG or MetaCyc, so a group may be only a fragment of its pathway.

1. Fatty acid  CoA ligase  hexadecanoate, EC 6.2.1.3
   ATP + Coenzyme A + Hexadecanoate (n-C16:0) → AMP + Palmitoyl-CoA (n-C16:0CoA) + Diphosphate  (cytosol)
   Genes: WP_067517616.1 or WP_067520613.1 or WP_067523253.1 or WP_067523418.1 or WP_067524666.1 or WP_067527114.1 or WP_067527280.1 or WP_067527390.1 or WP_067529442.1 or WP_084521878.1

2. Fatty acid  CoA ligase  hexadecenoate
   ATP + Coenzyme A + Hexadecenoate (n-C16:1) → AMP + Hexadecenoyl-CoA (n-C16:1CoA) + Diphosphate  (cytosol)
   Genes: WP_067520613.1 or WP_067523418.1 or WP_067524666.1 or WP_067527114.1 or WP_067527390.1

3. Fatty acid  CoA ligase  octadecanoate, EC 6.2.1.3
   ATP + Coenzyme A + Octadecanoate (n-C18:0) → AMP + Diphosphate + Stearoyl-CoA (n-C18:0CoA)  (cytosol)
   Genes: WP_067527390.1

4. Fatty acid  CoA ligase  octadecenoate
   ATP + Coenzyme A + Octadecenoate (n-C18:1) → AMP + Octadecenoyl-CoA (n-C18:1CoA) + Diphosphate  (cytosol)
   Genes: WP_067518491.1 or WP_067520613.1 or WP_067523418.1 or WP_067524666.1 or WP_067527114.1 or WP_067527390.1

5. Fatty-acid--CoA ligase
   ATP + Coenzyme A + Arachidic acid → AMP + Diphosphate + Arachidyl coenzyme A  (cytosol)
   Genes: WP_067527390.1

6. Fatty-acid--CoA ligase (octanoate), EC 6.2.1.3
   ATP + Coenzyme A + Octanoate (n-C8:0) → AMP + Octanoyl-CoA (n-C8:0CoA) + Diphosphate  (cytosol)
   Genes: WP_067527390.1 or WP_067529442.1

Genes: WP_067517616.1, WP_067520613.1, WP_067523253.1, WP_067523418.1, WP_067524666.1, WP_067527114.1, WP_067527280.1, WP_067527390.1, WP_067529442.1, WP_084521878.1, WP_067518491.1